# Selenocompound metabolism - Corynebacterium diphtheriae HC03
KEGG pathway cdr00450
Organism: Corynebacterium diphtheriae HC03 (Prokaryotes > Bacteria > Actinomycetota > Corynebacterium)
The steps and any description are KEGG's general ones. This genome's genes are matched to them by orthology.
Class: Metabolism > Metabolism of other amino acids

Reactions:
- L-Selenocysteine => L-Alanine + Hydrogen selenide. L-Selenocysteine + Reduced acceptor <=> Hydrogen selenide + L-Alanine + Acceptor (R03599, EC 4.4.1.16). Catalysed by cysteine desulfurase / selenocysteine lyase: sufS (CDHC03_1195).
- L-Selenocystathionine => Selenohomocysteine. L-Selenocystathionine + H2O <=> Selenohomocysteine + Ammonia + Pyruvate (R04941, EC 4.4.1.13). Catalysed by cysteine-S-conjugate beta-lyase: aecD (CDHC03_1635).
- Selenohomocysteine => L-Selenomethionine. Selenohomocysteine + 5-Methyltetrahydropteroyltri-L-glutamate <=> L-Selenomethionine + Tetrahydropteroyltri-L-glutamate (R09365, EC 2.1.1.13). Catalysed by 5-methyltetrahydrofolate--homocysteine methyltransferase: metH (CDHC03_1162).
- L-Selenomethionine => Selenomethionyl-tRNA(Met). ATP + L-Selenomethionine + tRNA(Met) <=> AMP + Diphosphate + Selenomethionyl-tRNA(Met) (R04773, EC 6.1.1.10). Catalysed by methionyl-tRNA synthetase: metS (CDHC03_0783).
- Selenite => Hydrogen selenide. Hydrogen selenide + 3 NADP+ + 3 H2O <=> Selenite + 3 NADPH + 5 H+ (R03596, EC 1.8.1.9). Catalysed by thioredoxin reductase (NADPH): trxB (CDHC03_2260).
- Methylselenic acid => Methaneselenol. 2 NADPH + 2 H+ + Methylselenic acid <=> 2 NADP+ + 2 H2O + Methaneselenol (R09372, EC 1.8.1.9). Catalysed by thioredoxin reductase (NADPH): trxB.
